Organism: Micromonospora echinofusca. Proteins placed by automatic annotation (unreviewed entries).

Sub-pathway: (S)-dihydroorotate from bicarbonate
Step 1 of 3: carbamoyl-phosphate synthase (glutamine-hydrolyzing) (EC 6.3.5.5); glutaminase (EC 3.5.1.2). Genes: carA (GA0070610_3491, A0A1C5GCA9)
  hydrogencarbonate + L-glutamine + 2 ATP + H2O = carbamoyl phosphate + L-glutamate + 2 ADP + phosphate + 2 H(+) [RHEA:18633]
  L-glutamine + H2O = L-glutamate + NH4(+) [RHEA:15889]
Step 1 of 3: carbamoyl-phosphate synthase (glutamine-hydrolyzing) (EC 6.3.5.5); carbamoyl-phosphate synthase (ammonia) (EC 6.3.4.16). Genes: carB (GA0070610_3490, A0A1C5GBL8)
  hydrogencarbonate + L-glutamine + 2 ATP + H2O = carbamoyl phosphate + L-glutamate + 2 ADP + phosphate + 2 H(+) [RHEA:18633]
  hydrogencarbonate + NH4(+) + 2 ATP = carbamoyl phosphate + 2 ADP + phosphate + 2 H(+) [RHEA:18029]
Step 2 of 3: aspartate carbamoyltransferase (EC 2.1.3.2). Genes: pyrB (GA0070610_3493, A0A1C5GBD4)
  carbamoyl phosphate + L-aspartate = N-carbamoyl-L-aspartate + phosphate + H(+) [RHEA:20013]
Step 3 of 3: dihydroorotase (EC 3.5.2.3). Genes: pyrC (GA0070610_3492, A0A1C5GBG0)
  (S)-dihydroorotate + H2O = N-carbamoyl-L-aspartate + H(+) [RHEA:24296]

Sub-pathway: orotate from (S)-dihydroorotate (quinone route)
Step 1 of 1: dihydroorotate dehydrogenase (quinone) (EC 1.3.5.2). Genes: pyrD (GA0070610_3489, A0A1C5GBN4)
  (S)-dihydroorotate + a quinone = orotate + a quinol [RHEA:30187]

Sub-pathway: UMP from orotate
Step 1 of 2: orotate phosphoribosyltransferase (EC 2.4.2.10). Genes: pyrE (GA0070610_5521, A0A1C5GHD3)
  orotidine 5'-phosphate + diphosphate = orotate + 5-phospho-alpha-D-ribose 1-diphosphate [RHEA:10380]
Step 2 of 2: orotidine-5'-phosphate decarboxylase (EC 4.1.1.23). Genes: pyrF (GA0070610_3487, A0A1C5GBV6)
  orotidine 5'-phosphate + H(+) = UMP + CO2 [RHEA:11596]

Pathway: UMP biosynthesis via de novo pathway (pyrimidine metabolism) in Micromonospora echinofusca.
